One subsystem of EMBL GEMs Aequorivita vladivostokensis KMM 3516, a genome-scale metabolic model of Aequorivita vladivostokensis KMM 3516: 125 reactions and 41 genes.
The model file names no subsystems; reactions are grouped by the subsystem or pathway that their identifiers have in BiGG, VMH, KEGG or MetaCyc, so a group may be only a fragment of its pathway.

reaction | equation | compartment | EC | gene rule | PMID
3-oxoacyl-[acyl-carrier-protein] reductase (n-C4:0) | Acetoacetyl-ACP + H+ + Nicotinamide adenine dinucleotide phosphate - reduced <=> (3R)-3-Hydroxyacyl-[acyl-carrier protein] + Nicotinamide adenine dinucleotide phosphate | cytosol | 1.1.1.100 | WP_045080084.1 or WP_045080843.1 or WP_045080959.1 or WP_045081762.1 or WP_045081799.1 | -
3-hydroxyacyl-[acyl-carrier-protein] dehydratase (n-C4:0) | (3R)-3-Hydroxyacyl-[acyl-carrier protein] => But-2-enoyl-[acyl-carrier protein] + H2O | cytosol | 4.2.1.58 | WP_045080881.1 | -
Enoyl-[acyl-carrier-protein] reductase (NADH) (n-C4:0) | But-2-enoyl-[acyl-carrier protein] + H+ + Nicotinamide adenine dinucleotide - reduced => Butyryl-ACP (n-C4:0ACP) + Nicotinamide adenine dinucleotide | cytosol | 2.3.1.- | WP_045079715.1 or WP_045081668.1 | -
3-oxoacyl-[acyl-carrier-protein] synthase (n-C6:0) | Butyryl-ACP (n-C4:0ACP) + H+ + Malonyl-[acyl-carrier protein] => 3-Oxohexanoyl-[acyl-carrier protein] + Acyl carrier protein + CO2 | cytosol | 2.3.1.86 | WP_045078951.1 or WP_045078964.1 or WP_045080302.1 or WP_045080353.1 | -
3-oxoacyl-[acyl-carrier-protein] reductase (n-C6:0) | 3-Oxohexanoyl-[acyl-carrier protein] + H+ + Nicotinamide adenine dinucleotide phosphate - reduced <=> (R)-3-Hydroxyhexanoyl-[acyl-carrier protein] + Nicotinamide adenine dinucleotide phosphate | cytosol | 2.3.1.86 | WP_045080084.1 or WP_045080843.1 or WP_045080959.1 or WP_045081762.1 or WP_045081799.1 | -
3-hydroxyacyl-[acyl-carrier-protein] dehydratase (n-C6:0) | (R)-3-Hydroxyhexanoyl-[acyl-carrier protein] => H2O + Trans-Hex-2-enoyl-[acyl-carrier protein] | cytosol | 4.2.1.59 | WP_045080881.1 | -
Enoyl-[acyl-carrier-protein] reductase (NADH) (n-C6:0) | H+ + Nicotinamide adenine dinucleotide - reduced + Trans-Hex-2-enoyl-[acyl-carrier protein] => Hexanoyl-ACP (n-C6:0ACP) + Nicotinamide adenine dinucleotide | cytosol | 2.3.1.- | WP_045079715.1 or WP_045081668.1 | -
3-oxoacyl-[acyl-carrier-protein] synthase (n-C8:0) | H+ + Hexanoyl-ACP (n-C6:0ACP) + Malonyl-[acyl-carrier protein] => 3-Oxooctanoyl-[acyl-carrier protein] + Acyl carrier protein + CO2 | cytosol | 2.3.1.86 | WP_045078951.1 or WP_045078964.1 or WP_045080302.1 or WP_045080353.1 | -
3-oxoacyl-[acyl-carrier-protein] reductase (n-C8:0) | 3-Oxooctanoyl-[acyl-carrier protein] + H+ + Nicotinamide adenine dinucleotide phosphate - reduced <=> (R)-3-Hydroxyoctanoyl-[acyl-carrier protein] + Nicotinamide adenine dinucleotide phosphate | cytosol | 2.3.1.86 | WP_045080084.1 or WP_045080843.1 or WP_045080959.1 or WP_045081762.1 or WP_045081799.1 | -
3-hydroxyacyl-[acyl-carrier-protein] dehydratase (n-C8:0) | (R)-3-Hydroxyoctanoyl-[acyl-carrier protein] => H2O + Trans-Oct-2-enoyl-[acyl-carrier protein] | cytosol | 4.2.1.59 | WP_045080881.1 | -
Enoyl-[acyl-carrier-protein] reductase (NADH) (n-C8:0) | H+ + Nicotinamide adenine dinucleotide - reduced + Trans-Oct-2-enoyl-[acyl-carrier protein] => Nicotinamide adenine dinucleotide + Octanoyl-ACP (n-C8:0ACP) | cytosol | 2.3.1.- | WP_045079715.1 or WP_045081668.1 | -
3-oxoacyl-[acyl-carrier-protein] synthase (n-C10:0) | H+ + Malonyl-[acyl-carrier protein] + Octanoyl-ACP (n-C8:0ACP) => 3-Oxodecanoyl-[acyl-carrier protein] + Acyl carrier protein + CO2 | cytosol | 2.3.1.86 | WP_045078951.1 or WP_045078964.1 or WP_045080302.1 or WP_045080353.1 | -
3-oxoacyl-[acyl-carrier-protein] reductase (n-C10:0) | 3-Oxodecanoyl-[acyl-carrier protein] + H+ + Nicotinamide adenine dinucleotide phosphate - reduced <=> (R)-3-Hydroxydecanoyl-[acyl-carrier protein] + Nicotinamide adenine dinucleotide phosphate | cytosol | 2.3.1.86 | WP_045080084.1 or WP_045080843.1 or WP_045080959.1 or WP_045081762.1 or WP_045081799.1 | -
3-hydroxyacyl-[acyl-carrier-protein] dehydratase (n-C10:0) | (R)-3-Hydroxydecanoyl-[acyl-carrier protein] => H2O + Trans-Dec-2-enoyl-[acyl-carrier protein] | cytosol | 4.2.1.59 | WP_045080881.1 | -
Enoyl-[acyl-carrier-protein] reductase (NADH) (n-C10:0) | H+ + Nicotinamide adenine dinucleotide - reduced + Trans-Dec-2-enoyl-[acyl-carrier protein] => Decanoyl-ACP (n-C10:0ACP) + Nicotinamide adenine dinucleotide | cytosol | 2.3.1.- | WP_045079715.1 or WP_045081668.1 | -
3-oxoacyl-[acyl-carrier-protein] synthase (n-C12:0) | Decanoyl-ACP (n-C10:0ACP) + H+ + Malonyl-[acyl-carrier protein] => 3-Oxododecanoyl-[acyl-carrier protein] + Acyl carrier protein + CO2 | cytosol | 2.3.1.86 | WP_045078951.1 or WP_045078964.1 or WP_045080302.1 or WP_045080353.1 | -
3-oxoacyl-[acyl-carrier-protein] reductase (n-C12:0) | 3-Oxododecanoyl-[acyl-carrier protein] + H+ + Nicotinamide adenine dinucleotide phosphate - reduced <=> (R)-3-Hydroxydodecanoyl-[acyl-carrier protein] + Nicotinamide adenine dinucleotide phosphate | cytosol | 2.3.1.86 | WP_045080084.1 or WP_045080843.1 or WP_045080959.1 or WP_045081762.1 or WP_045081799.1 | -
3-hydroxyacyl-[acyl-carrier-protein] dehydratase (n-C12:0) | (R)-3-Hydroxydodecanoyl-[acyl-carrier protein] => H2O + Trans-Dodec-2-enoyl-[acyl-carrier protein] | cytosol | 4.2.1.59 | WP_045080881.1 | -
Enoyl-[acyl-carrier-protein] reductase (NADH) (n-C12:0) | H+ + Nicotinamide adenine dinucleotide - reduced + Trans-Dodec-2-enoyl-[acyl-carrier protein] => Dodecanoyl-ACP (n-C12:0ACP) + Nicotinamide adenine dinucleotide | cytosol | 2.3.1.- | WP_045079715.1 or WP_045081668.1 | -
3-oxoacyl-[acyl-carrier-protein] synthase (n-C14:0) | Dodecanoyl-ACP (n-C12:0ACP) + H+ + Malonyl-[acyl-carrier protein] => 3-Oxotetradecanoyl-[acyl-carrier protein] + Acyl carrier protein + CO2 | cytosol | 2.3.1.86 | WP_045078951.1 or WP_045078964.1 or WP_045080302.1 or WP_045080353.1 | -
3-oxoacyl-[acyl-carrier-protein] reductase (n-C14:0) | 3-Oxotetradecanoyl-[acyl-carrier protein] + H+ + Nicotinamide adenine dinucleotide phosphate - reduced <=> (R)-3-Hydroxytetradecanoyl-[acyl-carrier protein] + Nicotinamide adenine dinucleotide phosphate | cytosol | 2.3.1.86 | WP_045080084.1 or WP_045080843.1 or WP_045080959.1 or WP_045081762.1 or WP_045081799.1 | -
3-hydroxyacyl-[acyl-carrier-protein] dehydratase (n-C14:0) | (R)-3-Hydroxytetradecanoyl-[acyl-carrier protein] => H2O + Trans-Tetradec-2-enoyl-[acyl-carrier protein] | cytosol | 4.2.1.59 | WP_045080881.1 | -
Enoyl-[acyl-carrier-protein] reductase (NADH) (n-C14:0) | H+ + Nicotinamide adenine dinucleotide - reduced + Trans-Tetradec-2-enoyl-[acyl-carrier protein] => Myristoyl-ACP (n-C14:0ACP) + Nicotinamide adenine dinucleotide | cytosol | 2.3.1.- | WP_045079715.1 or WP_045081668.1 | -
3-oxoacyl-[acyl-carrier-protein] synthase (n-C16:0) | H+ + Malonyl-[acyl-carrier protein] + Myristoyl-ACP (n-C14:0ACP) => 3-Oxohexadecanoyl-[acyl-carrier protein] + Acyl carrier protein + CO2 | cytosol | 2.3.1.86 | WP_045078951.1 or WP_045078964.1 or WP_045080302.1 or WP_045080353.1 | -
3-oxoacyl-[acyl-carrier-protein] reductase (n-C16:0) | 3-Oxohexadecanoyl-[acyl-carrier protein] + H+ + Nicotinamide adenine dinucleotide phosphate - reduced <=> R-3-hydroxypalmitoyl-[acyl-carrier protein] + Nicotinamide adenine dinucleotide phosphate | cytosol | 2.3.1.86 | WP_045080084.1 or WP_045080843.1 or WP_045080959.1 or WP_045081762.1 or WP_045081799.1 | -
3-hydroxyacyl-[acyl-carrier-protein] dehydratase (n-C16:0) | R-3-hydroxypalmitoyl-[acyl-carrier protein] => H2O + Trans-Hexadec-2-enoyl-[acyl-carrier protein] | cytosol | 4.2.1.59 | WP_045080881.1 | -
Enoyl-[acyl-carrier-protein] reductase (NADH) (n-C16:0) | H+ + Nicotinamide adenine dinucleotide - reduced + Trans-Hexadec-2-enoyl-[acyl-carrier protein] => Nicotinamide adenine dinucleotide + Palmitoyl-ACP (n-C16:0ACP) | cytosol | 1.3.1.9 | WP_045079715.1 or WP_045081668.1 | -
3-oxoacyl-[acyl-carrier-protein] synthase (n-C18:0) | H+ + Malonyl-[acyl-carrier protein] + Palmitoyl-ACP (n-C16:0ACP) => 3-Oxooctadecanoyl-[acyl-carrier protein] + Acyl carrier protein + CO2 | cytosol | 2.3.1.41 | WP_045078951.1 or WP_045078964.1 or WP_045080302.1 or WP_045080353.1 | -
3-oxoacyl-[acyl-carrier-protein] reductase (n-C18:0) | 3-Oxooctadecanoyl-[acyl-carrier protein] + H+ + Nicotinamide adenine dinucleotide phosphate - reduced <=> (R)-3-Hydroxyoctadecanoyl-[acyl-carrier protein] + Nicotinamide adenine dinucleotide phosphate | cytosol | 1.1.1.100 | WP_045080084.1 or WP_045080843.1 or WP_045080959.1 or WP_045081762.1 or WP_045081799.1 | -
3-hydroxyacyl-[acyl-carrier-protein] dehydratase (n-C18:0) | (R)-3-Hydroxyoctadecanoyl-[acyl-carrier protein] => H2O + Trans-octadec-2-enoyl-[acyl-carrier protein] | cytosol | 4.2.1.61 | WP_045080881.1 | -
Enoyl-[acyl-carrier-protein] reductase (NADH) (n-C18:0) | H+ + Nicotinamide adenine dinucleotide - reduced + Trans-octadec-2-enoyl-[acyl-carrier protein] => Nicotinamide adenine dinucleotide + Octadecanoyl-ACP (n-C18:0ACP) | cytosol | 1.3.1.9 | WP_045079715.1 or WP_045081668.1 | -
Enoyl-[acyl-carrier-protein] reductase (NADPH) (n-C18:0) | H+ + Nicotinamide adenine dinucleotide phosphate - reduced + Trans-octadec-2-enoyl-[acyl-carrier protein] => Nicotinamide adenine dinucleotide phosphate + Octadecanoyl-ACP (n-C18:0ACP) | cytosol | 1.3.1.10 | WP_045079715.1 | -
Acyl-[acyl-carrier-protein] synthetase (n-C14:0) | Acyl carrier protein + ATP + Tetradecanoate (n-C14:0) => AMP + Myristoyl-ACP (n-C14:0ACP) + Diphosphate | cytosol | 6.2.1.20 | WP_045079437.1 | -
Fatty-acyl-ACP hydrolase | H2O + Myristoyl-ACP (n-C14:0ACP) => Acyl carrier protein + H+ + Tetradecanoate (n-C14:0) | cytosol | 3.1.2.14 | WP_045079862.1 | -
Acyl-[acyl-carrier-protein] synthetase  (n-C14:1) | Acyl carrier protein + ATP + Tetradecenoate (n-C14:1) => AMP + Diphosphate + Cis-tetradec-7-enoyl-[acyl-carrier protein] (n-C14:1) | cytosol | 6.2.1.20 | WP_045079437.1 | -
3-oxoacyl-[acyl-carrier-protein] synthase (n-C16:1) | H+ + Malonyl-[acyl-carrier protein] + Cis-tetradec-7-enoyl-[acyl-carrier protein] (n-C14:1) => 3-oxo-cis-palm-9-eoyl-[acyl-carrier protein] + Acyl carrier protein + CO2 | cytosol | 2.3.1.41 | WP_045078951.1 or WP_045078964.1 or WP_045080302.1 or WP_045080353.1 | -
3-oxoacyl-[acyl-carrier-protein] reductase (n-C16:1) | 3-oxo-cis-palm-9-eoyl-[acyl-carrier protein] + H+ + Nicotinamide adenine dinucleotide phosphate - reduced => (R)-3-hydroxy-cis-palm-9-eoyl-[acyl-carrier protein] + Nicotinamide adenine dinucleotide phosphate | cytosol | 1.1.1.100 | WP_045080084.1 or WP_045080843.1 or WP_045080959.1 or WP_045081762.1 or WP_045081799.1 | -
3-hydroxyacyl-[acyl-carrier-protein] dehydratase (n-C16:1) | (R)-3-hydroxy-cis-palm-9-eoyl-[acyl-carrier protein] => H2O + Trans-3-cis-9-palmitoleoyl-[acyl-carrier protein] | cytosol | 4.2.1.61 | WP_045080881.1 | -
Enoyl-[acyl-carrier-protein] reductase (NADH) (n-C16:1) | H+ + Nicotinamide adenine dinucleotide - reduced + Trans-3-cis-9-palmitoleoyl-[acyl-carrier protein] => Cis-hexadec-9-enoyl-[acyl-carrier protein] (n-C16:1) + Nicotinamide adenine dinucleotide | cytosol | 1.3.1.9 | WP_045079715.1 or WP_045081668.1 | -
3-oxoacyl-[acyl-carrier-protein] synthase (n-C18:1) | H+ + Cis-hexadec-9-enoyl-[acyl-carrier protein] (n-C16:1) + Malonyl-[acyl-carrier protein] => 3-oxo-cis-vacc-11-enoyl-[acyl-carrier protein] + Acyl carrier protein + CO2 | cytosol | 2.3.1.179 | WP_045078951.1 or WP_045078964.1 or WP_045080302.1 or WP_045080353.1 | -
3-oxoacyl-[acyl-carrier-protein] reductase (n-C18:1) | 3-oxo-cis-vacc-11-enoyl-[acyl-carrier protein] + H+ + Nicotinamide adenine dinucleotide phosphate - reduced => (R)-3-hydroxy-cis-vacc-11-enoyl-[acyl-carrier protein] + Nicotinamide adenine dinucleotide phosphate | cytosol | 1.1.1.100 | WP_045080084.1 or WP_045080843.1 or WP_045080959.1 or WP_045081762.1 or WP_045081799.1 | -
3-hydroxyacyl-[acyl-carrier-protein] dehydratase (n-C18:1) | (R)-3-hydroxy-cis-vacc-11-enoyl-[acyl-carrier protein] => H2O + Trans-3-cis-11-vacceoyl-[acyl-carrier protein] | cytosol | 4.2.1.61 | WP_045080881.1 | -
Enoyl-[acyl-carrier-protein] reductase (NADH) (n-C18:1) | H+ + Nicotinamide adenine dinucleotide - reduced + Trans-3-cis-11-vacceoyl-[acyl-carrier protein] => Nicotinamide adenine dinucleotide + Cis-octadec-11-enoyl-[acyl-carrier protein] (n-C18:1) | cytosol | 1.3.1.9 | WP_045079715.1 or WP_045081668.1 | -
Enoyl-[acyl-carrier-protein] reductase (NADPH) (n-C18:1) | H+ + Nicotinamide adenine dinucleotide phosphate - reduced + Trans-3-cis-11-vacceoyl-[acyl-carrier protein] => Nicotinamide adenine dinucleotide phosphate + Cis-octadec-11-enoyl-[acyl-carrier protein] (n-C18:1) | cytosol | 1.3.1.10 | WP_045079715.1 | -
Acyl-[acyl-carrier-protein] synthetase  (n-C16:0) | Acyl carrier protein + ATP + Hexadecanoate (n-C16:0) => AMP + Palmitoyl-ACP (n-C16:0ACP) + Diphosphate | cytosol | 6.2.1.20 | WP_045079437.1 | -
Fatty-acyl-ACP hydrolase | H2O + Palmitoyl-ACP (n-C16:0ACP) => Acyl carrier protein + H+ + Hexadecanoate (n-C16:0) | cytosol | 3.1.2.14 | WP_045079862.1 | -
Acyl-[acyl-carrier-protein] synthetase  (n-C16:1) | Acyl carrier protein + ATP + Hexadecenoate (n-C16:1) => AMP + Cis-hexadec-9-enoyl-[acyl-carrier protein] (n-C16:1) + Diphosphate | cytosol | - | WP_045079437.1 | -
Fatty-acyl-ACP hydrolase | H2O + Cis-hexadec-9-enoyl-[acyl-carrier protein] (n-C16:1) => Acyl carrier protein + H+ + Hexadecenoate (n-C16:1) | cytosol | 3.1.2.14 | WP_045079862.1 | -
Acyl-[acyl-carrier-protein] synthetase  (n-C18:1) | Acyl carrier protein + ATP + Octadecenoate (n-C18:1) => AMP + Cis-octadec-11-enoyl-[acyl-carrier protein] (n-C18:1) + Diphosphate | cytosol | - | WP_045079437.1 | -
Acyl-[acyl-carrier-protein] synthetase  (n-C18:0) | Acyl carrier protein + ATP + Octadecanoate (n-C18:0) => AMP + Octadecanoyl-ACP (n-C18:0ACP) + Diphosphate | cytosol | 6.2.1.20 | WP_045079437.1 | -
Acyl-[acyl-carrier-protein] synthetase  (n-C12:0) | Acyl carrier protein + ATP + Dodecanoate (n-C12:0) => AMP + Dodecanoyl-ACP (n-C12:0ACP) + Diphosphate | cytosol | 6.2.1. | WP_045079437.1 | -
Fatty-acyl-ACP hydrolase | Dodecanoyl-ACP (n-C12:0ACP) + H2O => Acyl carrier protein + Dodecanoate (n-C12:0) + H+ | cytosol | 3.1.2.21 | WP_045079862.1 | -
Acyl-[acyl-carrier-protein] synthetase  (n-C10:0) | Acyl carrier protein + ATP + Decanoate (n-C10:0) => AMP + Decanoyl-ACP (n-C10:0ACP) + Diphosphate | cytosol | 6.2.1.20 | WP_045079437.1 | -
Fatty-acyl-ACP hydrolase | Decanoyl-ACP (n-C10:0ACP) + H2O => Acyl carrier protein + Decanoate (n-C10:0) + H+ | cytosol | 3.1.2.21 | WP_045079862.1 | -
Acyl-[acyl-carrier-protein] synthetase  (n-C8:0) | Acyl carrier protein + ATP + Octanoate (n-C8:0) => AMP + Octanoyl-ACP (n-C8:0ACP) + Diphosphate | cytosol | 6.2.1. | WP_045079437.1 | -
Fatty-acyl-ACP hydrolase | H2O + Octanoyl-ACP (n-C8:0ACP) => Acyl carrier protein + H+ + Octanoate (n-C8:0) | cytosol | 3.1.2.21 | WP_045079862.1 | -
Enoyl-[acyl-carrier-protein] reductase (NADPH) (n-C16:1) | H+ + Nicotinamide adenine dinucleotide phosphate - reduced + Trans-3-cis-9-palmitoleoyl-[acyl-carrier protein] => Cis-hexadec-9-enoyl-[acyl-carrier protein] (n-C16:1) + Nicotinamide adenine dinucleotide phosphate | cytosol | 1.3.1.10 | WP_045079715.1 | -
Fatty-acyl-ACP hydrolase | H2O + Cis-tetradec-7-enoyl-[acyl-carrier protein] (n-C14:1) => Acyl carrier protein + H+ + Tetradecenoate (n-C14:1) | cytosol | 3.1.2.14 | WP_045079862.1 | -
Enoyl-[acyl-carrier-protein] reductase (NADPH) (n-C16:0) | H+ + Nicotinamide adenine dinucleotide phosphate - reduced + Trans-Hexadec-2-enoyl-[acyl-carrier protein] => Nicotinamide adenine dinucleotide phosphate + Palmitoyl-ACP (n-C16:0ACP) | cytosol | 1.3.1.10 | WP_045079715.1 | -
Enoyl-[acyl-carrier-protein] reductase (NADPH) (n-C14:0) | H+ + Nicotinamide adenine dinucleotide phosphate - reduced + Trans-Tetradec-2-enoyl-[acyl-carrier protein] => Myristoyl-ACP (n-C14:0ACP) + Nicotinamide adenine dinucleotide phosphate | cytosol | 2.3.1.86 | WP_045079715.1 | -
Enoyl-[acyl-carrier-protein] reductase (NADPH) (n-C12:0) | H+ + Nicotinamide adenine dinucleotide phosphate - reduced + Trans-Dodec-2-enoyl-[acyl-carrier protein] => Dodecanoyl-ACP (n-C12:0ACP) + Nicotinamide adenine dinucleotide phosphate | cytosol | 2.3.1.86 | WP_045079715.1 | -
Enoyl-[acyl-carrier-protein] reductase (NADPH) (n-C10:0) | H+ + Nicotinamide adenine dinucleotide phosphate - reduced + Trans-Dec-2-enoyl-[acyl-carrier protein] => Decanoyl-ACP (n-C10:0ACP) + Nicotinamide adenine dinucleotide phosphate | cytosol | 2.3.1.86 | WP_045079715.1 | -
Trans-2-decenoyl-ACP isomerase | Trans-Dec-2-enoyl-[acyl-carrier protein] <=> Cis-dec-3-enoyl-[acyl-carrier protein] (n-C10:1) | cytosol | - | WP_045080881.1 | -
3-oxoacyl-[acyl-carrier-protein] synthase (n-C12:1) | Cis-dec-3-enoyl-[acyl-carrier protein] (n-C10:1) + H+ + Malonyl-[acyl-carrier protein] => 3-oxo-cis-dodec-5-enoyl-[acyl-carrier protein] + Acyl carrier protein + CO2 | cytosol | 2.3.1.41 | WP_045078951.1 or WP_045078964.1 or WP_045080302.1 or WP_045080353.1 | -
3-oxoacyl-[acyl-carrier-protein] reductase (n-C12:1) | 3-oxo-cis-dodec-5-enoyl-[acyl-carrier protein] + H+ + Nicotinamide adenine dinucleotide phosphate - reduced => (R)-3-hydroxy-cis-dodec-5-enoyl-[acyl-carrier protein] + Nicotinamide adenine dinucleotide phosphate | cytosol | 1.1.1.100 | WP_045080084.1 or WP_045080843.1 or WP_045080959.1 or WP_045081762.1 or WP_045081799.1 | -
3-hydroxyacyl-[acyl-carrier-protein] dehydratase (n-C12:1) | (R)-3-hydroxy-cis-dodec-5-enoyl-[acyl-carrier protein] => H2O + Trans-3-cis-5-dodecenoyl-[acyl-carrier protein] | cytosol | 4.2.1.61 | WP_045080881.1 | -
Enoyl-[acyl-carrier-protein] reductase (NADH) (n-C12:1) | H+ + Nicotinamide adenine dinucleotide - reduced + Trans-3-cis-5-dodecenoyl-[acyl-carrier protein] => Cis-dodec-5-enoyl-[acyl-carrier protein] (n-C12:1) + Nicotinamide adenine dinucleotide | cytosol | 1.3.1.9 | WP_045079715.1 or WP_045081668.1 | -
3-oxoacyl-[acyl-carrier-protein] synthase (n-C14:1) | Cis-dodec-5-enoyl-[acyl-carrier protein] (n-C12:1) + H+ + Malonyl-[acyl-carrier protein] => 3-oxo-cis-myristol-7-eoyl-[acyl-carrier protein] + Acyl carrier protein + CO2 | cytosol | 2.3.1.41 | WP_045078951.1 or WP_045078964.1 or WP_045080302.1 or WP_045080353.1 | -
3-oxoacyl-[acyl-carrier-protein] reductase (n-C14:1) | 3-oxo-cis-myristol-7-eoyl-[acyl-carrier protein] + H+ + Nicotinamide adenine dinucleotide phosphate - reduced => (R)-3-hydroxy-cis-myristol-7-eoyl-[acyl-carrier protein] + Nicotinamide adenine dinucleotide phosphate | cytosol | 1.1.1.100 | WP_045080084.1 or WP_045080843.1 or WP_045080959.1 or WP_045081762.1 or WP_045081799.1 | -
3-hydroxyacyl-[acyl-carrier-protein] dehydratase (n-C14:1) | (R)-3-hydroxy-cis-myristol-7-eoyl-[acyl-carrier protein] => H2O + Trans-3-cis-7-myristoleoyl-[acyl-carrier protein] | cytosol | 4.2.1.61 | WP_045080881.1 | -
Enoyl-[acyl-carrier-protein] reductase (NADH) (n-C14:1) | H+ + Nicotinamide adenine dinucleotide - reduced + Trans-3-cis-7-myristoleoyl-[acyl-carrier protein] => Nicotinamide adenine dinucleotide + Cis-tetradec-7-enoyl-[acyl-carrier protein] (n-C14:1) | cytosol | 1.3.1.9 | WP_045079715.1 or WP_045081668.1 | -
Enoyl-[acyl-carrier-protein] reductase (NADPH) (n-C14:1) | H+ + Nicotinamide adenine dinucleotide phosphate - reduced + Trans-3-cis-7-myristoleoyl-[acyl-carrier protein] => Nicotinamide adenine dinucleotide phosphate + Cis-tetradec-7-enoyl-[acyl-carrier protein] (n-C14:1) | cytosol | 1.3.1.10 | WP_045079715.1 | -
Enoyl-[acyl-carrier-protein] reductase (NADPH) (n-C12:1) | H+ + Nicotinamide adenine dinucleotide phosphate - reduced + Trans-3-cis-5-dodecenoyl-[acyl-carrier protein] => Cis-dodec-5-enoyl-[acyl-carrier protein] (n-C12:1) + Nicotinamide adenine dinucleotide phosphate | cytosol | 1.3.1.10 | WP_045079715.1 | -
Enoyl-[acyl-carrier-protein] reductase (NADPH) (n-C8:0) | H+ + Nicotinamide adenine dinucleotide phosphate - reduced + Trans-Oct-2-enoyl-[acyl-carrier protein] => Nicotinamide adenine dinucleotide phosphate + Octanoyl-ACP (n-C8:0ACP) | cytosol | 2.3.1.86 | WP_045079715.1 | -
Enoyl-[acyl-carrier-protein] reductase (NADPH) (n-C6:0) | H+ + Nicotinamide adenine dinucleotide phosphate - reduced + Trans-Hex-2-enoyl-[acyl-carrier protein] => Hexanoyl-ACP (n-C6:0ACP) + Nicotinamide adenine dinucleotide phosphate | cytosol | 2.3.1.86 | WP_045079715.1 | -
Enoyl-[acyl-carrier-protein] reductase (NADPH) (n-C4:0) | But-2-enoyl-[acyl-carrier protein] + H+ + Nicotinamide adenine dinucleotide phosphate - reduced => Butyryl-ACP (n-C4:0ACP) + Nicotinamide adenine dinucleotide phosphate | cytosol | 2.3.1.86 | WP_045079715.1 | -
D-alanine-D-alanine ligase (reversible) | 2 D-Alanine + ATP <=> ADP + D-Alanyl-D-alanine + H+ + Phosphate | cytosol | 6.3.2.4 | WP_045079272.1 or WP_045079828.1 | -
UDP-N-acetylmuramoyl-L-alanyl-D-glutamyl-meso-2,6-diaminopimeloyl-D-alanyl-D-alanine synthetase | D-Alanyl-D-alanine + ATP + UDP-N-acetylmuramoyl-L-alanyl-D-gamma-glutamyl-meso-2,6-diaminopimelate => ADP + H+ + Phosphate + UDP-N-acetylmuramoyl-L-alanyl-D-glutamyl-meso-2,6-diaminopimeloyl-D-alanyl-D-alanine | cytosol | 6.3.2.10 | WP_045081163.1 | -
Phospho-N-acetylmuramoyl-pentapeptide-transferase (meso-2,6-diaminopimelate) | Undecaprenyl phosphate + UDP-N-acetylmuramoyl-L-alanyl-D-glutamyl-meso-2,6-diaminopimeloyl-D-alanyl-D-alanine => Undecaprenyl-diphospho-N-acetylmuramoyl-L-alanyl-D-glutamyl-meso-2,6-diaminopimeloyl-D-alanyl-D-alanine + UMP | cytosol | 2.7.8.13 | WP_045079213.1 | -
UDP-N-acetylglucosamine-N-acetylmuramyl-(pentapeptide)pyrophosphoryl-undecaprenol N-acetylglucosamine transferase | UDP-N-acetyl-D-glucosamine + Undecaprenyl-diphospho-N-acetylmuramoyl-L-alanyl-D-glutamyl-meso-2,6-diaminopimeloyl-D-alanyl-D-alanine => H+ + Undecaprenyl-diphospho-N-acetylmuramoyl-(N-acetylglucosamine)-L-ala-D-glu-meso-2,6-diaminopimeloyl-D-ala-D-ala + UDP | cytosol | 2.4.1.227 | WP_045079216.1 | -
Fatty-acid-CoA ligase (decanoate transport via vectoral Co-A coupling) | ATP [cytosol] + Coenzyme A [cytosol] + Decanoate (n-C10:0) [periplasm] + H+ [periplasm] => AMP [cytosol] + Decanoyl-CoA (n-C10:0CoA) [cytosol] + H+ [cytosol] + Diphosphate [cytosol] | several | - | WP_045079437.1 | -
Fatty-acid-CoA ligase (dodecanoate transport via vectoral Co-A coupling) | ATP [cytosol] + Coenzyme A [cytosol] + Dodecanoate (n-C12:0) [periplasm] + H+ [periplasm] => AMP [cytosol] + Dodecanoyl-CoA (n-C12:0CoA) [cytosol] + H+ [cytosol] + Diphosphate [cytosol] | several | - | WP_045079437.1 | -
Fatty-acid-CoA ligase (tetradecanoate transport via vectoral Co-A coupling) | ATP [cytosol] + Coenzyme A [cytosol] + H+ [periplasm] + Tetradecanoate (n-C14:0) [periplasm] => AMP [cytosol] + H+ [cytosol] + Diphosphate [cytosol] + Tetradecanoyl-CoA (n-C14:0CoA) [cytosol] | several | - | WP_045079437.1 | -
Fatty-acid-CoA thioesterase (tetradecanoate) | H2O + Tetradecanoyl-CoA (n-C14:0CoA) => Coenzyme A + H+ + Tetradecanoate (n-C14:0) | cytosol | 3.1.2.2 | WP_045078860.1 | -
Fatty-acid-CoA ligase (tetradecenoate transport via vectoral Co-A coupling) | ATP [cytosol] + Coenzyme A [cytosol] + H+ [periplasm] + Tetradecenoate (n-C14:1) [periplasm] => AMP [cytosol] + H+ [cytosol] + Diphosphate [cytosol] + Tetradecenoyl-CoA (n-C14:1CoA) [cytosol] | several | - | WP_045079437.1 | -
Fatty-acid-CoA ligase (hexadecanoate transport via vectoral Co-A coupling) | ATP [cytosol] + Coenzyme A [cytosol] + H+ [periplasm] + Hexadecanoate (n-C16:0) [periplasm] => AMP [cytosol] + H+ [cytosol] + Palmitoyl-CoA (n-C16:0CoA) [cytosol] + Diphosphate [cytosol] | several | - | WP_045079437.1 | -
Fatty-acid-CoA thioesterase (hexadecanoate) | H2O + Palmitoyl-CoA (n-C16:0CoA) => Coenzyme A + H+ + Hexadecanoate (n-C16:0) | cytosol | 3.1.2.22 | WP_045078860.1 | -
Fatty-acid-CoA ligase (hexadecenoate transport via vectoral Co-A coupling) | ATP [cytosol] + Coenzyme A [cytosol] + H+ [periplasm] + Hexadecenoate (n-C16:1) [periplasm] => AMP [cytosol] + H+ [cytosol] + Hexadecenoyl-CoA (n-C16:1CoA) [cytosol] + Diphosphate [cytosol] | several | - | WP_045079437.1 | -
Fatty-acid-CoA thioesterase (hexadecenoate) | H2O + Hexadecenoyl-CoA (n-C16:1CoA) => Coenzyme A + H+ + Hexadecenoate (n-C16:1) | cytosol | - | WP_045078860.1 | -
Fatty-acid-CoA ligase (octadecanoate transport via vectoral Co-A coupling) | ATP [cytosol] + Coenzyme A [cytosol] + H+ [periplasm] + Octadecanoate (n-C18:0) [periplasm] => AMP [cytosol] + H+ [cytosol] + Diphosphate [cytosol] + Stearoyl-CoA (n-C18:0CoA) [cytosol] | several | - | WP_045079437.1 | -
Fatty-acid-CoA thioesterase (octadecanoate) | H2O + Stearoyl-CoA (n-C18:0CoA) => Coenzyme A + H+ + Octadecanoate (n-C18:0) | cytosol | 3.1.2.2 | - | -
Fatty-acid-CoA ligase (octadecenoate transport via vectoral Co-A coupling) | ATP [cytosol] + Coenzyme A [cytosol] + H+ [periplasm] + Octadecenoate (n-C18:1) [periplasm] => AMP [cytosol] + H+ [cytosol] + Octadecenoyl-CoA (n-C18:1CoA) [cytosol] + Diphosphate [cytosol] | several | - | WP_045079437.1 | -
Fatty-acid-CoA thioesterase (octadecenoate) | H2O + Octadecenoyl-CoA (n-C18:1CoA) => Coenzyme A + H+ + Octadecenoate (n-C18:1) | cytosol | - | - | -
Fatty-acid-CoA ligase (hexanoate transport via vectoral Co-A coupling) | ATP [cytosol] + Coenzyme A [cytosol] + H+ [periplasm] + Hexanoate (n-C6:0) [periplasm] => AMP [cytosol] + H+ [cytosol] + Hexanoyl-CoA (n-C6:0CoA) [cytosol] + Diphosphate [cytosol] | several | - | WP_045079437.1 | -
Fatty-acid-CoA ligase (octanoate transport via vectoral Co-A coupling) | ATP [cytosol] + Coenzyme A [cytosol] + H+ [periplasm] + Octanoate (n-C8:0) [periplasm] => AMP [cytosol] + H+ [cytosol] + Octanoyl-CoA (n-C8:0CoA) [cytosol] + Diphosphate [cytosol] | several | - | WP_045079437.1 | -
Glucosamine-1-phosphate N-acetyltransferase | Acetyl-CoA + D-Glucosamine 1-phosphate => N-Acetyl-D-glucosamine 1-phosphate + Coenzyme A + H+ | cytosol | 2.3.1.157 | WP_045079610.1 | -
UDP-N-acetylglucosamine diphosphorylase | N-Acetyl-D-glucosamine 1-phosphate + H+ + UTP => Diphosphate + UDP-N-acetyl-D-glucosamine | cytosol | 2.7.7.23 | WP_045079610.1 | -
UDP-N-acetylglucosamine 1-carboxyvinyltransferase | Phosphoenolpyruvate + UDP-N-acetyl-D-glucosamine => Phosphate + UDP-N-acetyl-3-O-(1-carboxyvinyl)-D-glucosamine | cytosol | 2.5.1.7 | WP_045079624.1 | -
UDP-N-acetylenolpyruvoylglucosamine reductase | H+ + Nicotinamide adenine dinucleotide phosphate - reduced + UDP-N-acetyl-3-O-(1-carboxyvinyl)-D-glucosamine => Nicotinamide adenine dinucleotide phosphate + UDP-N-acetylmuramate | cytosol | 1.3.1.98 | WP_045080700.1 | -
UDP-N-acetylmuramoyl-L-alanine synthetase | L-Alanine + ATP + UDP-N-acetylmuramate => ADP + H+ + Phosphate + UDP-N-acetylmuramoyl-L-alanine | cytosol | 6.3.2.8 | WP_045079217.1 or WP_045081005.1 | -
UDP-N-acetylmuramoyl-L-alanyl-D-glutamate synthetase | ATP + D-Glutamate + UDP-N-acetylmuramoyl-L-alanine => ADP + H+ + Phosphate + UDP-N-acetylmuramoyl-L-alanyl-D-glutamate | cytosol | 6.3.2.9 | WP_045079214.1 | -
UDP-N-acetylmuramoyl-L-alanyl-D-glutamyl-meso-2,6-diaminopimelate synthetase | Meso-2,6-Diaminoheptanedioate + ATP + UDP-N-acetylmuramoyl-L-alanyl-D-glutamate => ADP + H+ + Phosphate + UDP-N-acetylmuramoyl-L-alanyl-D-gamma-glutamyl-meso-2,6-diaminopimelate | cytosol | 6.3.2.13 | WP_045079212.1 | -
Alpha-D-glucose cytidylyltransferase | CTP + D-Glucose 1-phosphate + H+ <=> Diphosphate + CDP-glucose | cytosol | 2.7.7.33 | - | -
CDP glucose 4 6 dehydratase | CDP-glucose => H2O + CDP-4-dehydro-6-deoxy-D-glucose | cytosol | 4.2.1.45 | - | -
CDP 4 dehydro 6 deoxyglucose reductase | H+ + Nicotinamide adenine dinucleotide - reduced + CDP-4-dehydro-6-deoxy-D-glucose => H2O + Nicotinamide adenine dinucleotide + CDP-4-dehydro-3-6-dideoxy-D-glucose | cytosol | - | - | -
CDP abequose synthase | H+ + Nicotinamide adenine dinucleotide - reduced + CDP-4-dehydro-3-6-dideoxy-D-glucose => Nicotinamide adenine dinucleotide + CDP-abequose | cytosol | - | - | -
Abequosyl transferase | CDP-abequose + Undecaprenyl diphosphate galactose-rhamnose-mannose => CDP + H+ + Undecaprenyl diphosphate galactose-rhamnose-mannose-abequose | cytosol | - | - | -
O-antigen Acetyl-Transferase | Acetyl-CoA + Undecaprenyl diphosphate galactose-rhamnose-mannose-abequose => Coenzyme A + Undecaprenyl diphosphate galactose-rhamnose-mannose-abequose-acetyl | cytosol | - | - | -
Glucose-1-phosphate thymidylyltransferase | DTTP + D-Glucose 1-phosphate + H+ => DTDPglucose + Diphosphate | cytosol | 2.7.7.24 | WP_045080403.1 or WP_045080585.1 | -
DTDPglucose 4,6-dehydratase | DTDPglucose => DTDP-4-dehydro-6-deoxy-D-glucose + H2O | cytosol | 4.2.1.46 | WP_045080402.1 or WP_045080584.1 | -
DTDP-4-dehydrorhamnose 3,5-epimerase | DTDP-4-dehydro-6-deoxy-D-glucose => DTDP-4-dehydro-6-deoxy-L-mannose | cytosol | 5.1.3.13 | WP_045080404.1 | -
DTDP-4-dehydrorhamnose reductase | DTDP-4-dehydro-6-deoxy-L-mannose + H+ + Nicotinamide adenine dinucleotide phosphate - reduced => DTDP-L-rhamnose + Nicotinamide adenine dinucleotide phosphate | cytosol | 1.1.1.133 | WP_045080405.1 | -
Rhamnosyl transferase | DTDP-L-rhamnose + Undecaprenyl diphosphate galactose => DTDP + H+ + Undecaprenyl diphosphate galactose-rhamnose | cytosol | - | - | -
Mannosyl transferase | GDP-D-mannose + Undecaprenyl diphosphate galactose-rhamnose => GDP + H+ + Undecaprenyl diphosphate galactose-rhamnose-mannose | cytosol | - | - | -
UTP-glucose-1-phosphate uridylyltransferase (irreversible) | D-Glucose 1-phosphate + H+ + UTP => Diphosphate + UDPglucose | cytosol | 2.7.7.9 | WP_045078867.1 | -
UDPglucose 6-dehydrogenase | H2O + 2 Nicotinamide adenine dinucleotide + UDPglucose => 3 H+ + 2 Nicotinamide adenine dinucleotide - reduced + UDP-D-glucuronate | cytosol | 1.1.1.22 | WP_045080421.1 | -
Glutamine-fructose-6-phosphate transaminase | D-Fructose 6-phosphate + L-Glutamine => D-Glucosamine 6-phosphate + L-Glutamate | cytosol | 2.6.1.16 | WP_045081379.1 | -
Phosphoglucosamine mutase | D-Glucosamine 1-phosphate <=> D-Glucosamine 6-phosphate | cytosol | 5.4.2.10 | - | -
Glutamate racemase | D-Glutamate <=> L-Glutamate | cytosol | 5.1.1.3 | WP_045079328.1 | -
Undecaprenyl-diphosphatase | H2O + Undecaprenyl diphosphate => H+ + Phosphate + Undecaprenyl phosphate | cytosol | - | WP_045081337.1 | -
Undecaprenol-phosphate galactosephosphotransferase | 2 H+ + Undecaprenyl phosphate + UDPgalactose => UMP + Undecaprenyl diphosphate galactose | cytosol | - | - | -
Undecaprenyl phosphate 4-amino-4-deoxy L-arabinose synthase | Undecaprenyl phosphate + Uridine 5''-diphospho-{beta}-4-deoxy-4-amino-L-arabinose => Undecaprenyl phosphate-4-amino-4-deoxy-L-arabinose + UDP | cytosol | - | WP_045079612.1 | -
Undecaprenyl-diphosphatase (periplasm) | H2O + Undecaprenyl diphosphate => H+ + Phosphate + Undecaprenyl phosphate | extracellular space | - | WP_045081337.1 | -
GDP-mannose phyrophosphatase | GDP-D-mannose + H2O => GMP + 2 H+ + D-Mannose 1-phosphate | cytosol | 3.6.1.21 | WP_045080749.1 | -
Mannose-1-phosphate guanylyltransferase (GDP) | GDP + H+ + D-Mannose 1-phosphate => GDP-D-mannose + Phosphate | cytosol | 2.7.7.22 | WP_045081152.1 | -

Subsystem: Cell Envelope Biosynthesis